Organism: Chara braunii
Source: MapMan bin assignment (PLAZA 5.0)

Acyl-CoA:diacylglycerol acyltransferase activities (4):
CBR_g23340, CBR_g41357, CBR_g41748, CBR_g8007

Phospholipid:diacylglycerol acyltransferase activities (1):
CBR_g32524

MapMan bin: Lipid metabolism > glycerolipid biosynthesis > triacylglycerol
Identifier: 5.2.3
Parent bin: Lipid metabolism > glycerolipid biosynthesis
Child terms with annotated genes: Lipid metabolism > glycerolipid biosynthesis > triacylglycerol > acyl-CoA:diacylglycerol acyltransferase activities (4); Lipid metabolism > glycerolipid biosynthesis > triacylglycerol > phospholipid:diacylglycerol acyltransferase activities (1)
